Organism: Candidatus Nitrosarchaeum limnium SFB1, genome GCA_000204585.1 (Nitrososphaerota); 4 of 9 orthologous groups of one pathway present.

- NadA, Quinolinate synthase (COG0379; EC 2.5.1.72): Nlim_0976 (EGG42137.1, 317 aa)
- NadC, Nicotinate-nucleotide pyrophosphorylase (COG0157; EC 2.4.2.19): Nlim_0971 (EGG42156.1, 272 aa)
- NadE, NAD+ synthase (COG0171; EC 6.3.1.5): Nlim_0669 (EGG42488.1, 264 aa), Nlim_2032 (EGG41223.1, 265 aa)
- NadR, Nicotinamide mononucleotide adenylyltransferase (COG1056; EC 2.7.7.1): Nlim_0658 (EGG42477.1, 176 aa), Nlim_1216 (EGG41982.1, 200 aa), Nlim_1456 (EGG41657.1, 171 aa)
Not found in this genome: NadB (COG0029), PncB (COG1488), NadD (COG1057), PncC (COG1546), NadR3 (COG3172)

Pathway or system: NAD biosynthesis.
